Polypeptide chain elongation in Qingshengfaniella alkalisoli

Class: Protein biosynthesis. Proteins placed by automatic annotation (unreviewed entries).

Other members. Genes: efp (FPZ52_08330, A0A5B8IY96)
